EMBL GEMs Pluralibacter gergoviae FB2: Fatty Acid Metabolism
Organism: Pluralibacter gergoviae FB2
3 reactions and 4 genes.
The model file names no subsystems; reactions are grouped by the subsystem or pathway that their identifiers have in BiGG, VMH, KEGG or MetaCyc, so a group may be only a fragment of its pathway.

reaction | equation | compartment | EC | gene rule | PMID
FAO1: Fatty acid oxidation (tetradecanoate) | ATP + 7 Coenzyme A + 6 Flavin adenine dinucleotide oxidized + 6 H2O + 6 Nicotinamide adenine dinucleotide + Tetradecanoate (n-C14:0) => 7 Acetyl-CoA + AMP + 6 Flavin adenine dinucleotide reduced + 6 H+ + 6 Nicotinamide adenine dinucleotide - reduced + Diphosphate | cytosol | - | fadA [WP_043081617_1] and WP_043081618.1 and WP_043083427.1 and WP_043085832.1 | -
FAO2: Fatty acid oxidation (n-C16:0) | ATP + 8 Coenzyme A + 7 Flavin adenine dinucleotide oxidized + 7 H2O + Hexadecanoate (n-C16:0) + 7 Nicotinamide adenine dinucleotide => 8 Acetyl-CoA + AMP + 7 Flavin adenine dinucleotide reduced + 7 H+ + 7 Nicotinamide adenine dinucleotide - reduced + Diphosphate | cytosol | - | fadA [WP_043081617_1] and WP_043081618.1 and WP_043083427.1 and WP_043085832.1 | -
FAO3: Fatty acid oxidation (octadecanoate) | ATP + 9 Coenzyme A + 8 Flavin adenine dinucleotide oxidized + 8 H2O + 8 Nicotinamide adenine dinucleotide + Octadecanoate (n-C18:0) => 9 Acetyl-CoA + AMP + 8 Flavin adenine dinucleotide reduced + 8 H+ + 8 Nicotinamide adenine dinucleotide - reduced + Diphosphate | cytosol | - | fadA [WP_043081617_1] and WP_043081618.1 and WP_043083427.1 and WP_043085832.1 | -

Genes: fadA, WP_043081618.1, WP_043083427.1, WP_043085832.1